MapMan bin: Protein homeostasis > autophagy > initiation complex > multifunctional scaffold component ATG11
Species: Phyllostachys edulis
Database: MapMan bin assignment (PLAZA 5.0)
Identifier: 19.3.1.3
Parent bin: Protein homeostasis > autophagy > initiation complex

Genes assigned to this bin (2):
- PH02Gene04814
- PH02Gene34562
